Cysteine and methionine metabolism in halophilic archaeon DL31
Subsystem of KBase model GCF_000224475.1, a genome-scale metabolic model of halophilic archaeon DL31. It holds 12 reactions and 12 genes.
The model file names no subsystems; reactions are grouped by the subsystem or pathway that their identifiers have in BiGG, VMH, KEGG or MetaCyc, so a group may be only a fragment of its pathway.

1. S-methyl-5'-thioadenosine:phosphate S-methyl-5-thio-alpha-D-ribosyl-transferase, EC 2.4.2.28
   Phosphate + 5-Methylthioadenosine <=> Adenine + methylthioribose-1-phosphate  (cytosol)
   Genes: HALAR_RS12030
   KEGG R01402

2. L-Cysteine hydrogen-sulfide-lyase (deaminating; pyruvate-forming), EC 4.1.99.1, 4.4.1.1, 4.4.1.28
   H2O + L-Cysteine => NH3 + Pyruvate + H+ + H2S  (cytosol)
   Genes: HALAR_RS05355
   KEGG R00782

3. O4-succinyl-L-homoserine:hydrogen sulfide S-(3-amino-3-carboxypropyl)transferase, EC 2.5.1.-, 2.5.1.48
   H2S + O-Succinyl-L-homoserine => Succinate + Homocysteine  (cytosol)
   Genes: HALAR_RS07645 and HALAR_RS03805
   KEGG R01288

4. 5-Methyltetrahydropteroyltri-L-glutamate:L-homocysteine S-methyltransferase, EC 2.1.1.14
   Homocysteine + 5-Methyltetrahydropteroyltri-L-glutamate <=> L-Methionine + Tetrahydropteroyltri-L-glutamate  (cytosol)
   Genes: HALAR_RS06960 and HALAR_RS06965
   KEGG R04405

5. ATP:L-methionine S-adenosyltransferase, EC 2.5.1.6
   H2O + ATP + L-Methionine => Phosphate + PPi + S-Adenosyl-L-methionine + H+  (cytosol)
   Genes: HALAR_RS13705 and HALAR_RS08590
   KEGG R00177

6. L-methionine:oxidized-thioredoxin S-oxidoreductase, EC 1.8.4.13, 1.8.4.14
   H2O + L-Methionine + trdox <=> L-Methionine S-oxide + trdrd  (cytosol)
   Genes: HALAR_RS10160
   KEGG R02025

7. O-acetyl-L-homoserine acetate-lyase (L-homocysteine forming)
   H2S2O3 + O-Acetyl-L-homoserine + trdrd => Acetate + H+ + Sulfite + Homocysteine + trdox  (cytosol)
   Genes: HALAR_RS07645 and HALAR_RS03805
   KEGG R02026

8. O-Acetyl-L-homoserine succinate-lyase (adding cysteine), EC 2.5.1.48
   L-Cysteine + O-Acetyl-L-homoserine <=> Acetate + H+ + Cystathionine  (cytosol)
   Genes: HALAR_RS12095
   KEGG R03217

9. S-Adenosyl-L-homocysteine hydrolase, EC 3.3.1.1
   H2O + S-Adenosyl-homocysteine <=> Homocysteine + Adenosine  (cytosol)
   Genes: HALAR_RS10990
   KEGG R00192

10. O-acetyl-L-homoserine:hydrogen sulfide S-(3-amino-3-carboxypropyl)transferase, EC 2.5.1.49, 4.2.99.10
   H2S + O-Acetyl-L-homoserine => Acetate + Homocysteine  (cytosol)
   Genes: HALAR_RS07645 and HALAR_RS03805
   KEGG R01287

11. O-Succinyl-L-homoserine succinate-lyase (deaminating; 2-oxobutanoate-forming), EC 2.5.1.48, 4.3.1.-
   H2O + O-Succinyl-L-homoserine => NH3 + Succinate + H+ + 2-Oxobutyrate  (cytosol)
   Genes: HALAR_RS12095
   KEGG R00999

12. Acetyl-CoA:L-homoserine O-acetyltransferase, EC 2.3.1.31
   Acetyl-CoA + L-Homoserine => CoA + O-Acetyl-L-homoserine  (cytosol)
   Genes: HALAR_RS03810
   KEGG R01776